Organism: Methylovorus glucosotrophus SIP3-4. Proteins placed by automatic annotation (unreviewed entries).

Sub-pathway: phenylpyruvate from prephenate
Step 1 of 1: prephenate dehydratase (EC 4.2.1.51); chorismate mutase (EC 5.4.99.5). Genes: Msip34_1533 (C6XE03)
  prephenate + H(+) = 3-phenylpyruvate + CO2 + H2O [RHEA:21648]
  chorismate = prephenate [RHEA:13897]

Pathway: L-phenylalanine biosynthesis (amino-acid biosynthesis) in Methylovorus glucosotrophus SIP3-4.
